Protein translocation > nucleus > nucleocytoplasmic transport > nuclear pore complex (NPC) > outer ring > scaffold nucleoporin (RAE1)
Panicum hallii, MapMan bin assignment (PLAZA 5.0)

Identifier: 23.5.1.1.1.9
Parent bin: Protein translocation > nucleus > nucleocytoplasmic transport > nuclear pore complex (NPC) > outer ring

Genes assigned to this bin (2):
- Pahal.5G232600
- Pahal.6G054200
